phytosterol biosynthesis (plants)

Organism: Sorghum bicolor
Source: SorghumBicolorCyc table of 20230103 (computationally predicted pathway/genome database)

Identifier: PWY-2541
Pathway class: Triterpenoid Biosynthesis; Sterol Biosynthesis
Sub-pathways: epoxysqualene biosynthesis
Linked pathways: (2E,6E)-farnesyl diphosphate -> trans, trans-farnesyl diphosphate biosynthesis; campesterol -> brassinosteroid biosynthesis II -> brassinosteroid biosynthesis I
Evidence in the reference record: experimental
References: PMID 15377227, 9927639, 15078327, 10356290, 12215500, 11319028, 12100483

Summary (from the reference record of this pathway):
General Background Sterols are isoprenoid-derived molecules that have essential functions in eukaryotes in general, and in higher plants in particular. In vertebrates cholesterol is by far the major sterol, whereas a mixture of various sterols is present in higher plants: sitosterol (usually predominant), stigmasterol, campesterol, isofucosterol, brassicasterol and cholesterol. Sterols are present in three forms: free sterols (the major form with a free 3β-hydroxyl), steryl esters and steryl glucosides. Free sterols are integral components of the membrane lipid bilayer and thus interact with some molecular species of phosphoglycero(sphingo) lipids. The extent of this interaction plays a functional role in the regulation of membrane fluidity and permeability. Sterols have also been shown to play important roles in embryonic development of vertebrates and the formation of membrane microdomains (rafts), which may constitute signaling centers for multiple pathways [PMID 11278759]. Finally, sterols are precursors of compounds with a high physiological activity such as brassinosteroids, an important class of plant hormones involved in growth and development [PMID 8602526], ecdysteroids in invertebrates [PMID 7791536] and plants, and antheridiol and oogoniols, sexual pheromones of aquatic fungi belonging to the saprolegniale class [PMID 1913877]. In plants: The sterol biosynthesis pathway is essentially linear until reaching 24-methylene lophenol, with a bifurcation downstream of this compound that results in two main pathways leading to 24-methyl- and 24-ethyl-sterols. The simplicity of this pathway is essentially due to i) the relatively high substrate specificity of most enzymes from the postsqualene segment of the biosynthetic chain and ii) to the channeling of substrates/products through microdomains of the endoplasmic reticulum [PMID 15377227]. A number of minor sterols have been detected suggesting that in addition to the main sterol biosynthesis pathway depicted here a number of side pathways exist. Those compounds remain largely undetected until sterol biosynthesis inhibitors are used or genes encoding various enzymes of the biosynthesis pathways are mutated. Our knowledge of the sterol biosynthesis pathway in plants results largely from the study of Arabidopsis thaliana mutants and through detecting the accumulated intermediates and/or functional complementation of the mutant phenotypes with wild type genes. Key Notes on the Enzymes: i) Of the many enzymes involved in the sterol biosynthesis pathway, very few have been purified to homogeneity. Nonetheless many genes encoding those proteins have been cloned in Arabidopsis and have been expressed in heterologous systems where the substrate specificity of the corresponding enzymes has been assessed (see individual comments on particular enzymes). ii) One of the major rate-limiting steps of this pathway is the C-24 methylation of cycloartenol catalyzed by sterol methyltransferases 1 (SMT1). iii) The obtusifoliol 14α-demethylase OBT14DM (CYP51) from Zea mays (corn) has been described as a major potential herbicide target.

Steps:
[epoxysqualene biosynthesis]
1. 2 (2E,6E)-farnesyl diphosphate + NAD(P)H + H+ <=> squalene + 2 diphosphate + NAD(P)+ (EC 2.5.1.21; RXN-13162)
   enzyme: squalene synthase, encoded by Sobic.001G049600
2. squalene + dioxygen + a reduced [NADPH-hemoprotein reductase] => (3S)-2,3-epoxy-2,3-dihydrosqualene + H2O + an oxidized [NADPH-hemoprotein reductase] (EC 1.14.14.17; SQUALENE-MONOOXYGENASE-RXN)
   enzyme: squalene,NADPH:oxygen oxidoreductase (2,3-epoxidizing), encoded by Sobic.001G447600
3. (3S)-2,3-epoxy-2,3-dihydrosqualene => cycloartenol (EC 5.4.99.8; CYCLOARTENOL-SYNTHASE-RXN)
   enzyme: cycloartenol synthase, encoded by Sobic.010G253500, Sobic.005G109500, Sobic.004G014400, Sobic.004G037100, Sobic.004G037200, Sobic.007G090472, Sobic.007G078200
4. S-adenosyl-L-methionine + cycloartenol => H+ + S-adenosyl-L-homocysteine + 24-methylenecycloartanol (EC 2.1.1.41; RXN-4021)
   no enzyme is linked to this step in the database
5. 24-methylenecycloartanol + NADH + dioxygen + H+ => 4α-hydroxymethyl,4β,14α-dimethyl-9β,19-cyclo-5α-ergost-24(24^1)-en-3β-ol + NAD+ + H2O (EC 1.14.13; RXN-11926)
   no enzyme is linked to this step in the database
6. 4α-hydroxymethyl,4β,14α-dimethyl-9β,19-cyclo-5α-ergost-24(24^1)-en-3β-ol + NADH + dioxygen + H+ => 4α-formyl,4β,14α-dimethyl-9β,19-cyclo-5α-ergost-24(24^1)-en-3β-ol + NAD+ + 2 H2O (EC 1.14.13; RXN-11925)
   no enzyme is linked to this step in the database
7. 4α-formyl,4β,14α-dimethyl-9β,19-cyclo-5α-ergost-24(24^1)-en-3β-ol + NADH + dioxygen => 4α-carboxy-4β,14α-dimethyl-9β,19-cyclo-5α-ergost-24(24^1)-en-3β-ol + NAD+ + H2O (EC 1.14.13; RXN-11927)
   no enzyme is linked to this step in the database
8. 4α-carboxy-4β,14α-dimethyl-9β,19-cyclo-5α-ergost-24(24^1)-en-3β-ol + NAD+ => cycloeucalenone + NADH + CO2 (EC 1.1.1.eh; RXN-11928)
   enzyme: enzyme, encoded by Sobic.002G264300, Sobic.001G350200, Sobic.001G343000, Sobic.001G343832, Sobic.001G343400, Sobic.001G343300, Sobic.001G343601, Sobic.001G519400, Sobic.001G343500, Sobic.001G343100, Sobic.001G349200, Sobic.004G261300, Sobic.005G048700, Sobic.003G166500
9. cycloeucalenone + NADPH + H+ => cycloeucalenol + NADP+ (EC 1.1.1.270; RXN-11929)
   no enzyme is linked to this step in the database
10. cycloeucalenol => obtusifoliol (EC 5.5.1.9; CYCLOEUCALENOL-CYCLOISOMERASE-RXN)
   enzyme: cycloeucalenol isomerase, encoded by Sobic.009G025700, Sobic.009G031100
11. obtusifoliol + 3 dioxygen + 3 reduced [NADPH-hemoprotein reductase] => 4α-methyl-5α-ergosta-8,14,24(28)-trien-3β-ol + formate + 4 H2O + 3 oxidized [NADPH-hemoprotein reductase] + H+ (EC 1.14.14.154; 1.14.13.70-RXN)
   no enzyme is linked to this step in the database
12. 4α-methyl-5α-ergosta-8,14,24(28)-trien-3β-ol + NADPH + H+ => 4α-methyl-5α-ergosta-8,24-dien-3β-ol + NADP+ (EC 1.3.1.70; RXN-4144)
   no enzyme is linked to this step in the database
13. 4α-methyl-5α-ergosta-8,24-dien-3β-ol => 24-methylenelophenol (EC 5.3.3.5; RXN-4161)
   enzyme: 4α-methyl-5α-ergosta-8,24-dien-3β-ol isomerase, encoded by Sobic.003G106800, Sobic.003G107400, Sobic.003G106400, Sobic.003G107600, Sobic.003G106300, Sobic.003G106600
14. S-adenosyl-L-methionine + 24-methylenelophenol => H+ + 24-ethylidenelophenol + S-adenosyl-L-homocysteine (EC 2.1.1.143; 2.1.1.143-RXN)
   enzyme: sterol 24C methyltransferase, encoded by Sobic.001G513600
15. 24-ethylidenelophenol + NADH + dioxygen + H+ => 4α-hydroxymethyl-stigmasta-7,24(24^1)-dien-3β-ol + NAD+ + H2O (EC 1.14.13; RXN-11935)
   no enzyme is linked to this step in the database
16. 4α-hydroxymethyl-stigmasta-7,24(24^1)-dien-3β-ol + NADH + dioxygen + H+ => 4α-formyl-stigmasta-7,24(24^1)-dien-3β-ol + NAD+ + 2 H2O (EC 1.14.13; RXN-11936)
   no enzyme is linked to this step in the database
17. 4α-formyl-stigmasta-7,24(24^1)-dien-3β-ol + NADH + dioxygen => 4α-carboxy-stigmasta-7,24(24^1)-dien-3β-ol + NAD+ + H2O (EC 1.14.13; RXN-11937)
   no enzyme is linked to this step in the database
18. 4α-carboxy-stigmasta-7,24(24^1)-dien-3β-ol + NAD+ => avenastenone + NADH + CO2 (EC 1.1.1.eh; RXN-11938)
   enzyme: enzyme, encoded by Sobic.002G264300, Sobic.001G350200, Sobic.001G343000, Sobic.001G343832, Sobic.001G343400, Sobic.001G343300, Sobic.001G343601, Sobic.001G519400, Sobic.001G343500, Sobic.001G343100, Sobic.001G349200, Sobic.004G261300, Sobic.005G048700, Sobic.003G166500
19. avenastenone + NADPH + H+ => avenasterol + NADP+ (EC 1.1.1.270; RXN-11939)
   no enzyme is linked to this step in the database
20. avenasterol + 2 ferrocytochrome b5 + dioxygen + 2 H+ => 5-dehydroavenasterol + 2 ferricytochrome b5 + 2 H2O (EC 1.14.19.20; RXN-4209)
   enzyme: Delta(7)-sterol 5(6)-desaturase, encoded by Sobic.003G083300
21. 5-dehydroavenasterol + NADPH + H+ => isofucosterol + NADP+ (EC 1.3.1.21; RXN-4210)
   no enzyme is linked to this step in the database
22. isofucosterol => Δ24-25-sitosterol (RXN-4221)
   no enzyme is linked to this step in the database
23. Δ24-25-sitosterol + H+ + NADPH => sitosterol + NADP+ (RXN-4224)
   no enzyme is linked to this step in the database
24. sitosterol + a reduced [NADPH-hemoprotein reductase] + dioxygen => stigmasterol + an oxidized [NADPH-hemoprotein reductase] + 2 H2O (EC 1.14.19.41; RXN-4243)
   no enzyme is linked to this step in the database
25. 24-methylenelophenol + dioxygen + NADH + H+ => 4α-hydroxymethyl-ergosta-7,24(24^1)-dien-3β-ol + NAD+ + H2O (EC 1.14.13; RXN-11930)
   no enzyme is linked to this step in the database
   follows step 13
26. 4α-hydroxymethyl-ergosta-7,24(24^1)-dien-3β-ol + dioxygen + NADH + H+ => 4α-formyl-ergosta-7,24(24^1)-dien-3β-ol + NAD+ + 2 H2O (EC 1.14.13; RXN-11931)
   no enzyme is linked to this step in the database
27. 4α-formyl-ergosta-7,24(24^1)-dien-3β-ol + dioxygen + NADH => 4α-carboxy-ergosta-7,24(24^1)-dien-3β-ol + NAD+ + H2O (EC 1.14.13; RXN-11932)
   no enzyme is linked to this step in the database
28. 4α-carboxy-ergosta-7,24(24^1)-dien-3β-ol + NAD+ => episterone + NADH + CO2 (EC 1.1.1.eh; RXN-11933)
   enzyme: enzyme, encoded by Sobic.002G264300, Sobic.001G350200, Sobic.001G343000, Sobic.001G343832, Sobic.001G343400, Sobic.001G343300, Sobic.001G343601, Sobic.001G519400, Sobic.001G343500, Sobic.001G343100, Sobic.001G349200, Sobic.004G261300, Sobic.005G048700, Sobic.003G166500
29. episterone + NADPH + H+ => episterol + NADP+ (EC 1.1.1; RXN-11934)
   no enzyme is linked to this step in the database
30. episterol + dioxygen + 2 ferrocytochrome b5 + 2 H+ => ergosta-5,7,24(28)-trien-3β-ol + 2 H2O + 2 ferricytochrome b5 (EC 1.14.19.20; RXN3O-218)
   enzyme: epi-sterol-desaturase, encoded by Sobic.003G083300
31. ergosta-5,7,24(28)-trien-3β-ol + NADPH + H+ => 24-methylenecholesterol + NADP+ (EC 1.3.1.21; RXN-707)
   no enzyme is linked to this step in the database
32. 24-methylenecholesterol => 24-methyldesmosterol (RXN-4222)
   no enzyme is linked to this step in the database
33. 24-methyldesmosterol + a reduced two electron carrier => 24-epi-campesterol + an oxidized electron carrier (EC 1.3; RXN-8353)
   no enzyme is linked to this step in the database
34. 24-epi-campesterol + NADPH + H+ + dioxygen => brassicasterol + NADP+ + 2 H2O (EC 1.14.19.41; RXN-8352)
   no enzyme is linked to this step in the database
35. H+ + 24-methyldesmosterol + NADPH => campesterol + NADP+ (EC 1.3; RXN-708)
   no enzyme is linked to this step in the database
   follows step 32
36. campesterol + NADP+ => H+ + crinosterol + NADPH (EC 1.3.1; RXN-4242)
   no enzyme is linked to this step in the database

Genes (33): Sobic.001G049600, Sobic.001G447600, Sobic.010G253500, Sobic.005G109500, Sobic.004G014400, Sobic.004G037100, Sobic.004G037200, Sobic.007G090472, Sobic.007G078200, Sobic.002G264300, Sobic.001G350200, Sobic.001G343000, Sobic.001G343832, Sobic.001G343400, Sobic.001G343300, Sobic.001G343601, Sobic.001G519400, Sobic.001G343500, Sobic.001G343100, Sobic.001G349200, Sobic.004G261300, Sobic.005G048700, Sobic.003G166500, Sobic.009G025700, Sobic.009G031100, Sobic.003G106800, Sobic.003G107400, Sobic.003G106400, Sobic.003G107600, Sobic.003G106300, Sobic.003G106600, Sobic.001G513600, Sobic.003G083300
